Molybdopterin biosynthesis in Xenorhabdus poinarii G6

Class: Cofactor biosynthesis. Proteins placed by automatic annotation (unreviewed entries).

Member: molybdopterin synthase (EC 2.8.1.12). Genes: moaE (XPG1_2314, A0A068R4K3)
  2 [molybdopterin-synthase sulfur-carrier protein]-C-terminal-Gly-aminoethanethioate + cyclic pyranopterin phosphate + H2O = molybdopterin + 2 [molybdopterin-synthase sulfur-carrier protein]-C-terminal Gly-Gly + 2 H(+) [RHEA:26333]
Member: molybdopterin adenylyltransferase (EC 2.7.7.75). Genes: mog (XPG1_2820, A0A068R5B2)
  molybdopterin + ATP + H(+) = adenylyl-molybdopterin + diphosphate [RHEA:31331]
Member: molybdopterin molybdotransferase (EC 2.10.1.1). Genes: moeA (XPG1_2275, A0A068R718)
  adenylyl-molybdopterin + molybdate = Mo-molybdopterin + AMP + H(+) [RHEA:35047]
Member: GTP 3',8-cyclase (EC 4.1.99.22). Genes: moaA (XPG1_2317, A0A068R3W8)
  GTP + AH2 + S-adenosyl-L-methionine = (8S)-3',8-cyclo-7,8-dihydroguanosine 5'-triphosphate + 5'-deoxyadenosine + L-methionine + A + H(+) [RHEA:49576]
Member: cyclic pyranopterin monophosphate synthase (EC 4.6.1.17). Genes: moaC (XPG1_2316, A0A068R4X0)
  (8S)-3',8-cyclo-7,8-dihydroguanosine 5'-triphosphate = cyclic pyranopterin phosphate + diphosphate [RHEA:49580]
Other members. Genes: moaD (XPG1_2315, A0A068R755)
